Nucleotides and nucleic acids in Streptomyces lydicus 103
Subsystem of EMBL GEMs Streptomyces lydicus 103, a genome-scale metabolic model of Streptomyces lydicus 103. It holds 4 reactions and 1 gene.
The model file names no subsystems; reactions are grouped by the subsystem or pathway that their identifiers have in BiGG, VMH, KEGG or MetaCyc, so a group may be only a fragment of its pathway.

- H2O + 3'-AMP => Adenosine + Phosphate in the cytosol. 3  nucleotidase  3  AMP (EC 3.1.3.6), encoded by WP_069568251.1.
- H2O + 3'-UMP => Phosphate + Uridine in the cytosol. 3  nucleotidase  3  UMP (EC 3.1.3.6), encoded by WP_069568251.1.
- H2O + 3'-cmp => Cytidine + Phosphate in the cytosol. 3  nucleotidase  3  cMP (EC 3.1.3.6), encoded by WP_069568251.1.
- H2O + 3'-GMP => Guanosine + Phosphate in the cytosol. 3  nucleotidase  guanosine 3  phosphate (EC 3.1.3.6), encoded by WP_069568251.1.